Carbohydrate metabolism > nucleotide sugar biosynthesis > GDP-L-fucose biosynthesis > de novo biosynthesis
Brassica napus, MapMan bin assignment (PLAZA 5.0)

Identifier: 3.13.2.1
Parent bin: Carbohydrate metabolism > nucleotide sugar biosynthesis > GDP-L-fucose biosynthesis
Child terms with annotated genes: Carbohydrate metabolism > nucleotide sugar biosynthesis > GDP-L-fucose biosynthesis > de novo biosynthesis > GDP-D-mannose 4,6-dehydratase (MUR1) (10); Carbohydrate metabolism > nucleotide sugar biosynthesis > GDP-L-fucose biosynthesis > de novo biosynthesis > GDP-L-fucose synthase (5)

Carbohydrate metabolism > nucleotide sugar biosynthesis > GDP-L-fucose biosynthesis > de novo biosynthesis > GDP-D-mannose 4,6-dehydratase (MUR1) (10):
- A01p23590
- A09p44210
- C07p25520
- C02p64940
- A02p44540
- C01p29280
- A03p48180
- A07p17560
- C07p46210
- C08p26430

Carbohydrate metabolism > nucleotide sugar biosynthesis > GDP-L-fucose biosynthesis > de novo biosynthesis > GDP-L-fucose synthase (5):
C06p47390, C08p18240, A06p13950, A07p39200, C05p16270
